Organism: Streptomyces chartreusis. Proteins placed by automatic annotation (unreviewed entries).

Sub-pathway: NH(3) and pyruvate from L-alanine
Step 1 of 1: alanine dehydrogenase (EC 1.4.1.1). Genes: ald (HUT05_37505, A0A7H8THR6)
  L-alanine + NAD(+) + H2O = pyruvate + NH4(+) + NADH + H(+) [RHEA:18405]

Pathway: L-alanine degradation via dehydrogenase pathway (amino-acid degradation) in Streptomyces chartreusis.
